Hydrogen sulfide biosynthesis in Galerina marginata CBS 339.88

Class: Sulfur metabolism. Proteins placed by automatic annotation (unreviewed entries).

Sub-pathway: sulfite from sulfate
Step 1 of 3: sulfate adenylyltransferase (EC 2.7.7.4); adenylyl-sulfate kinase (EC 2.7.1.25). Genes: MET3 (GALMADRAFT_249223, A0A067SYT3)
  sulfate + ATP + H(+) = adenosine 5'-phosphosulfate + diphosphate [RHEA:18133]
  adenosine 5'-phosphosulfate + ATP = 3'-phosphoadenylyl sulfate + ADP + H(+) [RHEA:24152]
Step 2 of 3: adenylyl-sulfate kinase (EC 2.7.1.25). Genes: GALMADRAFT_268977 (A0A067T6D3)
  adenosine 5'-phosphosulfate + ATP = 3'-phosphoadenylyl sulfate + ADP + H(+) [RHEA:24152]
